Ligases: forming carbon-oxygen bonds (EC 6.1) in the metabolic network rhea_KLEP7 of Klebsiella pneumoniae subsp. pneumoniae (strain ATCC 700721 / MGH 78578)

- tyrosine--tRNA ligase: tRNA(Tyr) + ATP + L-tyrosine <=> diphosphate + AMP + L-Tyrosyl-tRNA(Tyr) [generic compartment 1]. Genes: KPN78578_19450. EC 6.1.1.1
- asparagine--tRNA ligase: tRNA(Asn) + L-asparagine + ATP <=> diphosphate + AMP + L-Asparaginyl-tRNA(Asn) [generic compartment 1]. Genes: KPN78578_09360. EC 6.1.1.22
- leucine--tRNA ligase: tRNA(Leu) + L-leucine + ATP <=> diphosphate + AMP + L-Leucyl-tRNA(Leu) [generic compartment 1]. Genes: KPN78578_06630. EC 6.1.1.4
- serine--tRNA ligase: tRNA(Ser) + ATP + L-serine <=> L-seryl-tRNA(Ser) + diphosphate + AMP [generic compartment 1]. Genes: KPN78578_09000. EC 6.1.1.11
- alanine--tRNA ligase: tRNA(Ala) + L-alanine + ATP <=> diphosphate + AMP + L-Alanyl-tRNA(Ala) [generic compartment 1]. Genes: KPN78578_29690. EC 6.1.1.7
- methionine--tRNA ligase: tRNA(Met) + ATP + L-methionine <=> diphosphate + AMP + L-Methionyl-tRNA (Met) [generic compartment 1]. Genes: KPN78578_25170. EC 6.1.1.10
- proline--tRNA ligase: tRNA(Pro) + L-proline + ATP <=> diphosphate + AMP + L-Prolyl-tRNA(Pro) [generic compartment 1]. Genes: KPN78578_02070. EC 6.1.1.15
- glycine--tRNA ligase: tRNA(Gly) + ATP + glycine <=> diphosphate + AMP + Glycyl-tRNA(Gly) [generic compartment 1]. Genes: KPN78578_38850 or KPN78578_38840. EC 6.1.1.14
- cysteine--tRNA ligase: tRNA(Cys) + ATP + L-cysteine <=> diphosphate + AMP + L-Cysteinyl-tRNA(Cys) [generic compartment 1]. Genes: KPN78578_04720. EC 6.1.1.16
- phenylalanine--tRNA ligase: tRNA(Phe) + ATP + L-phenylalanine <=> diphosphate + AMP + L-Phenylalanyl-tRNA(Phe) [generic compartment 1]. Genes: KPN78578_21430. EC 6.1.1.20
- aspartate--tRNA ligase: tRNA(Asp) + L-aspartate + ATP <=> diphosphate + AMP + L-Aspartyl-tRNA(Asp) [generic compartment 1]. Genes: KPN78578_23450. EC 6.1.1.12
- glutamine--tRNA ligase: tRNA(Gln) + ATP + L-glutamine <=> diphosphate + AMP + L-Glutaminyl-tRNA(Gln) [generic compartment 1]. Genes: KPN78578_06830. EC 6.1.1.18
- arginine--tRNA ligase: tRNA(Arg) + ATP + L-arginine <=> diphosphate + AMP + L-Arginyl-tRNA(Arg) [generic compartment 1]. Genes: KPN78578_23530. EC 6.1.1.19
- glutamate--tRNA ligase: tRNA(Glu) + ATP + L-glutamate <=> diphosphate + AMP + L-Glutamyl-tRNA(Glu) [generic compartment 1]. Genes: KPN78578_27030. EC 6.1.1.17
- serine--tRNA ligase: tRNA(Sec) + ATP + L-serine <=> L-seryl-tRNA(Sec) + diphosphate + AMP [generic compartment 1]. Genes: KPN78578_09000. EC 6.1.1.11
